Organism: Proteus myxofaciens ATCC 19692. Proteins placed by automatic annotation (unreviewed entries).

Member: 2-dehydro-3-deoxy-phosphogluconate aldolase (EC 4.1.2.14). Genes: M983_1372 (A0A198G2P5)
  2-dehydro-3-deoxy-6-phospho-D-gluconate = D-glyceraldehyde 3-phosphate + pyruvate [RHEA:17089]

Pathway: glyoxylate and dicarboxylate metabolism (carbohydrate metabolism) in Proteus myxofaciens ATCC 19692.
